7-cyano-7-deazaguanine biosynthesis in Thioflavicoccus mobilis 8321

Class: Purine metabolism. Proteins placed by automatic annotation (unreviewed entries).

Member: 6-carboxytetrahydropterin synthase (EC 4.1.2.50). Genes: Thimo_2970 (L0H0S8)
  7,8-dihydroneopterin 3'-triphosphate + H2O = 6-carboxy-5,6,7,8-tetrahydropterin + triphosphate + acetaldehyde + 2 H(+) [RHEA:27966]
Member: 7-carboxy-7-deazaguanine synthase (EC 4.3.99.3). Genes: queE (Thimo_0577, L0GVN0)
  6-carboxy-5,6,7,8-tetrahydropterin + H(+) = 7-carboxy-7-carbaguanine + NH4(+) [RHEA:27974]
Member: 7-cyano-7-deazaguanine synthase (EC 6.3.4.20). Genes: queC (Thimo_2971, L0GY25)
  7-carboxy-7-carbaguanine + NH4(+) + 2 ATP = 7-cyano-7-carbaguanine + 2 AMP + 2 diphosphate + 2 H(+) [RHEA:27982]
